# beta-Lactam resistance - Anaerostipes rhamnosivorans
KEGG pathway arf01501
Organism: Anaerostipes rhamnosivorans (Prokaryotes > Bacteria > Clostridia > Anaerostipes)
Derived from the reference map by orthology, which does not show that the pathway is active here.
Class: Human Diseases > Drug resistance: antimicrobial

The beta-lactam antibiotics are the most widely used group of antibiotics, which exert their effect by interfering with the structural crosslinking of peptidoglycans in bacterial cell walls. Over the past decades, a rapid increase in the number of beta-lactam-resistant clinical isolates is observed. Bacterial resistance to beta-lactam antibiotics can be achieved by any of the following strategies: producing inactivating enzymes called beta-lactamases, altering the beta-lactam targets of penicillin-binding proteins (PBPs), reducing transport of beta-lactams into the periplasmic space via changes in porins, and using the mechanisms for exclusion of beta-lactams by way of efflux pumps. Resistance may result from intrinsic properties of organisms, through gene mutations, and through plasmid- and transposon-specified genes.

[Interactions and regulation (reference wiring, genes placed by orthology)]
beta-Lactam antibiotics inhibits AR1Y2_1208 [mrcA], AR1Y2_2301 [mrdA] and AR1Y2_2562 [acrB].

[Genes]
AR1Y2_0743: Beta-hexosaminidase [K01207; EC 3.2.1.52]
AR1Y2_1208: Multimodular transpeptidase-transglycosylase [K05366; EC 2.4.99.28, 3.4.16.4]
AR1Y2_2301: Cell division protein FtsI [Peptidoglycan synthetase] - Penicillin-binding protein 2 (PBP-2) [K05515; EC 3.4.16.4]
AR1Y2_2562: RND multidrug efflux transporter [K18138]
